Agmatine biosynthesis in Reinekea marinisedimentorum

Class: Amine and polyamine biosynthesis. Proteins placed by automatic annotation (unreviewed entries).

Sub-pathway: agmatine from L-arginine
Step 1 of 1: arginine decarboxylase (EC 4.1.1.19). Genes: speA (BCF53_12811, A0A4R3HSE2)
  L-arginine + H(+) = agmatine + CO2 [RHEA:17641]
